Carbohydrates and related molecules in Salinicoccus carnicancri Crm
Subsystem of EMBL GEMs Salinicoccus carnicancri Crm, a genome-scale metabolic model of Salinicoccus carnicancri Crm. It holds 13 reactions and 10 genes.
The model file names no subsystems; reactions are grouped by the subsystem or pathway that their identifiers have in BiGG, VMH, KEGG or MetaCyc, so a group may be only a fragment of its pathway.

1. Aldehyde dehydrogenase  propanal  NAD (ALDD3)
   H2O + NAD+ + Propanal -> 2 H+ + NADH + Propionate (n-C3:0)  (cytosol)
   Genes: WP_017549818.1

2. Aldehyde dehydrogenase  aminoacetaldehyde  NAD (ALDD31_1)
   H2O + NAD+ + Aminoacetaldehyde -> Glycine + H+ + NADH  (cytosol)
   Genes: WP_017549818.1

3. Aldehyde dehydrogenase  hexanal  NAD (ALDD6), EC 1.2.1.3, 1.2.1.36, 1.2.1.48
   H2O + NAD+ + Hexanal -> 2 H+ + Hexanoate (n-C6:0) + NADH  (cytosol)
   Genes: WP_017549818.1

4. Arabinose reductase (ARABRr), EC 1.1.1.2, 1.1.1.21
   L-Arabinose + H+ + NADPH <-> NADP+ + L Arabinitol  (cytosol)
   Genes: WP_017549643.1

5. Beta glucosidase  cellobiose (BG_CELLB), EC 3.2.1.21, 3.2.1.74
   H2O + Cellobiose -> 2 D-Glucose  (extracellular space)
   Genes: WP_017549301.1

6. Beta glucosidase  methyl alpha D glucoside (BG_MADG), EC 3.2.1.21
   H2O + Alpha Methyl D glucoside -> D-Glucose + Methanol  (extracellular space)
   Genes: WP_017549301.1

7. Beta glucosidase (BG_MBDG), EC 3.2.1.21
   H2O + Beta Methylglucoside -> D-Glucose + Methanol  (extracellular space)
   Genes: WP_017549301.1

8. FORAMD, EC 3.5.1.49
   H2O + Formamide -> Formate + Ammonium  (cytosol)

9. Gluconokinase (GNKr), EC 2.7.1.12
   ATP + D Gluconate -> 6-Phospho-D-gluconate + ADP + H+  (cytosol)
   Genes: WP_017549875.1

10. Methyl cis aconitase (MCA)
   2-Methylcitrate <-> Methylisocitrate  (cytosol)
   Genes: WP_017549686.1

11. Salicin 6 phosphate glucohydrolase (S6PG), EC 3.2.1.86
   H2O + Salicin 6-phosphate -> D-Glucose 6-phosphate + 2 Hydroxymethyl phenol  (cytosol)
   Genes: WP_017548337.1

12. Succinate dehydrogenase (SUCD5_BS)
   FADH2 [cytosol] + 2 H+ [extracellular space] + Menaquinone 7 [cytosol] -> FAD [cytosol] + 2 H+ [cytosol] + Menaquinol 7 [cytosol]
   Genes: WP_017549054.1 and WP_017549055.1 and WP_017549056.1

13. Tartrate decarboxylase (TARTDC), EC 4.1.1.73
   H+ + L-tartrate -> CO2 + (R)-Glycerate  (cytosol)
   Genes: WP_017549716.1

Genes: WP_017549818.1, WP_017549643.1, WP_017549301.1, WP_017549875.1, WP_017549686.1, WP_017548337.1, WP_017549054.1, WP_017549055.1, WP_017549056.1, WP_017549716.1